Organism: Prochlorococcus marinus str. MIT 9211. Proteins placed by automatic annotation (unreviewed entries).

Sub-pathway: 7,8-dihydroneopterin triphosphate from GTP
Step 1 of 1: GTP cyclohydrolase I (EC 3.5.4.16). Genes: folE (P9211_14731, A9BC42)
  GTP + H2O = 7,8-dihydroneopterin 3'-triphosphate + formate + H(+) [RHEA:17473]

Pathway: 7,8-dihydroneopterin triphosphate biosynthesis (cofactor biosynthesis) in Prochlorococcus marinus str. MIT 9211.
